Pathway: Fanconi anemia pathway - Puccinia graminis
KEGG pathway pgr03460
Organism: Puccinia graminis (Eukaryotes > Fungi > Basidiomycetes > Pucciniomycetes)
The steps and any description are KEGG's general ones. This genome's genes are matched to them by orthology.
Class: Genetic Information Processing > Replication and repair

[Interactions and regulation (reference wiring, genes placed by orthology)]
* PGTG_09056 [TELO2] activates PGTG_12078 [ATR].
* The complex of PGTG_13483 [BLM] + PGTG_14949 [RMI1]/PGTG_14951 [RMI1] + PGTG_08051 [TOP3] binds PGTG_08418 [RFA1] group (PGTG_08418 [RFA1], PGTG_01993 [RFA2], PGTG_22244 [RFA2], PGTG_17672 [RPA3]).
* PGTG_20647 [BRCA2] activates PGTG_14286 [RAD51].
* PGTG_20788 [FAN1] activates the complex of PGTG_03468 [MLH1] + PGTG_02903 [PMS2].

[Genes]
* PGTG_12078: hypothetical protein [K06640; EC 2.7.11.1]
* PGTG_00113: hypothetical protein [K11511]
* PGTG_09056: hypothetical protein [K11137]
* PGTG_15666: hypothetical protein [K15361]
* PGTG_20647: hypothetical protein [K08775]
* PGTG_14286: DNA repair protein RAD51 [K04482]
* PGTG_20788: hypothetical protein [K15363; EC 3.1.21.-, 3.1.4.1]
* PGTG_03468: hypothetical protein [K08734]
* PGTG_02903: hypothetical protein [K10858]
* PGTG_07406: hypothetical protein [K03515; EC 2.7.7.-]
* PGTG_03687: hypothetical protein [K02350; EC 2.7.7.7]
* PGTG_04360: hypothetical protein [K03509; EC 2.7.7.7]
* PGTG_11449: hypothetical protein [K03509; EC 2.7.7.7]
* PGTG_03393: hypothetical protein [K03511; EC 2.7.7.7]
* PGTG_14949: hypothetical protein [K10990]
* PGTG_14951: hypothetical protein [K10990]
* PGTG_08051: DNA topoisomerase III [K03165; EC 5.6.2.1]
* PGTG_13483: hypothetical protein [K10901; EC 5.6.2.4]
* PGTG_08418: hypothetical protein [K07466]
* PGTG_01993: hypothetical protein [K10739]
* PGTG_22244: hypothetical protein [K10739]
* PGTG_17672: hypothetical protein [K10740]
* PGTG_07324: hypothetical protein [K08991; EC 3.1.22.-]
* PGTG_20787: hypothetical protein [K08991; EC 3.1.22.-]
* PGTG_10837: hypothetical protein [K10882; EC 3.1.22.-]
* PGTG_20630: hypothetical protein [K10848; EC 3.1.-.-]
* PGTG_12152: hypothetical protein [K10849]
* PGTG_11201: hypothetical protein [K15078; EC 3.6.1.-]
